Threonine biosynthesis in Pseudomonas putida KT2440

Genome GCF_000007565.2 (Gammaproteobacteria); 2 of 3 orthologous groups present.

- SrkA, Homoserine kinase (COG2334; EC 2.7.1.39): PP_RS00620 (WP_003252998.1, 316 aa), PP_RS01905 (WP_049587141.1, 324 aa), PP_RS17510 (WP_010954237.1, 1015 aa), PP_RS21575 (WP_049588229.1, 976 aa)
- ThrC, Threonine synthase (COG0498; EC 4.2.3.1): PP_RS03545 (WP_010951920.1, 462 aa), PP_RS07590 (WP_010952565.1, 469 aa)
Not found in this genome: ThrB (COG0083)
